L-tryptophan biosynthesis in Methylobacillus rhizosphaerae

Class: Amino-acid biosynthesis. Proteins placed by automatic annotation (unreviewed entries).

Sub-pathway: L-tryptophan from chorismate
Step 1 of 5: anthranilate synthase (EC 4.1.3.27). Genes: trpE (SAMN05192560_0152, A0A238XRT9)
  chorismate + L-glutamine = anthranilate + pyruvate + L-glutamate + H(+) [RHEA:21732]
Step 2 of 5: anthranilate phosphoribosyltransferase (EC 2.4.2.18). Genes: trpD (SAMN05192560_0154, A0A238XUQ1)
  N-(5-phospho-beta-D-ribosyl)anthranilate + diphosphate = 5-phospho-alpha-D-ribose 1-diphosphate + anthranilate [RHEA:11768]
Step 3 of 5: phosphoribosylanthranilate isomerase (EC 5.3.1.24). Genes: trpF (SAMN05192560_0604, A0A238YH54)
  N-(5-phospho-beta-D-ribosyl)anthranilate = 1-(2-carboxyphenylamino)-1-deoxy-D-ribulose 5-phosphate [RHEA:21540]
Step 4 of 5: indole-3-glycerol-phosphate synthase (EC 4.1.1.48). Genes: trpC (SAMN05192560_0156, A0A238XRY8)
  1-(2-carboxyphenylamino)-1-deoxy-D-ribulose 5-phosphate + H(+) = (1S,2R)-1-C-(indol-3-yl)glycerol 3-phosphate + CO2 + H2O [RHEA:23476]
Step 5 of 5: tryptophan synthase (EC 4.2.1.20). Genes: trpB (SAMN05192560_0605, A0A238YIB3), trpA (SAMN05192560_0606, A0A238YIK1)
  (1S,2R)-1-C-(indol-3-yl)glycerol 3-phosphate + L-serine = D-glyceraldehyde 3-phosphate + L-tryptophan + H2O [RHEA:10532]
